Alpha-ribazole biosynthesis in Paenibacillus rigui

Class: Nucleoside biosynthesis. Proteins placed by automatic annotation (unreviewed entries).

Sub-pathway: alpha-ribazole from 5,6-dimethylbenzimidazole
Step 1 of 2: nicotinate-nucleotide--dimethylbenzimidazole phosphoribosyltransferase (EC 2.4.2.21). Genes: cobT (CF651_09560, A0A229UTF9)
  5,6-dimethylbenzimidazole + nicotinate beta-D-ribonucleotide = alpha-ribazole 5'-phosphate + nicotinate + H(+) [RHEA:11196]
